XMP biosynthesis via salvage pathway in Paenibacillus agaridevorans

Class: Purine metabolism. Proteins placed by automatic annotation (unreviewed entries).

Sub-pathway: XMP from xanthine
Step 1 of 1: xanthine phosphoribosyltransferase (EC 2.4.2.22). Genes: xpt (PAT3040_00578, A0A2R5EKC5)
  XMP + diphosphate = xanthine + 5-phospho-alpha-D-ribose 1-diphosphate [RHEA:10800]
